L-histidine degradation into L-glutamate in Sulfitobacter delicatus

Class: Amino-acid degradation. Proteins placed by automatic annotation (unreviewed entries).

Sub-pathway: N-formimidoyl-L-glutamate from L-histidine
Step 1 of 3: histidine ammonia-lyase (EC 4.3.1.3). Genes: hutH (SAMN04489759_10955, A0A1G7VFH5)
  L-histidine = trans-urocanate + NH4(+) [RHEA:21232]
Step 2 of 3: urocanate hydratase (EC 4.2.1.49). Genes: hutU (SAMN04489759_10953, A0A1G7VF20)
  4-imidazolone-5-propanoate = trans-urocanate + H2O [RHEA:13101]
Step 3 of 3: imidazolonepropionase (EC 3.5.2.7). Genes: hutI (SAMN04489759_10956, A0A1G7VHY8)
  4-imidazolone-5-propanoate + H2O = N-formimidoyl-L-glutamate [RHEA:23660]
